Opa3
Organism: Rattus norvegicus (translated from human by orthology)
Evidence: text mining, prediction, high-throughput screens or automatic expansion of pathway diagrams; not curated as such by hand
Identifier: A0A8I6AQB7

Text-mined or predicted regulation:
- A6HC66 regulates transcription of Opa3 [HTRIdb, PAZAR, DoRothEA confidence D; PMID 19828020]
- Transcription factors without a cited paper, each regulates transcription of Opa3: A0A8I5ZMQ8 [HOCOMOCO, JASPAR, PAZAR, DoRothEA confidence C]; Cebpz, Cux1, Hinfp, Irf3, Nfya, Smad1, Tcf7l2, Usf2, Zc3h8 [ReMap, DoRothEA confidence D]; Esr1, Ets1, Fos, Foxa1, Gata3, Hnf4a, Mitf, Prdm14, Tfap2c [PAZAR, DoRothEA confidence D]